A KEGG organism pathway
Organism: Rhodobacterales bacterium HKCCA1288 (Prokaryotes > Bacteria > Alphaproteobacteria > unclassified Rhodobacterales)
Derived from the reference map by orthology, which does not show that the pathway is active here.

[Reaction sequence 1]
Step 1: L-Aspartate => 4-Phospho-L-aspartate. ATP + L-Aspartate <=> ADP + 4-Phospho-L-aspartate (R00480, EC 2.7.2.4). Catalysed by aspartate kinase: I3V23_00345.
Step 2: 4-Phospho-L-aspartate => L-Aspartate 4-semialdehyde. L-Aspartate 4-semialdehyde + Orthophosphate + NADP+ <=> 4-Phospho-L-aspartate + NADPH + H+ (R02291, EC 1.2.1.11). Catalysed by aspartate-semialdehyde dehydrogenase: I3V23_10145.
Step 3: L-Aspartate 4-semialdehyde => (2S,4S)-4-Hydroxy-2,3,4,5-tetrahydrodipicolinate. L-Aspartate 4-semialdehyde + Pyruvate <=> (2S,4S)-4-Hydroxy-2,3,4,5-tetrahydrodipicolinate + H2O (R10147, EC 4.3.3.7). Catalysed by 4-hydroxy-tetrahydrodipicolinate synthase: I3V23_10060.
Step 4: (2S,4S)-4-Hydroxy-2,3,4,5-tetrahydrodipicolinate => 2,3,4,5-Tetrahydrodipicolinate. 2,3,4,5-Tetrahydrodipicolinate + NAD+ + H2O <=> (2S,4S)-4-Hydroxy-2,3,4,5-tetrahydrodipicolinate + NADH + H+ (R04198, EC 1.17.1.8). Catalysed by 4-hydroxy-tetrahydrodipicolinate reductase: I3V23_07960. Alternatively: 2,3,4,5-Tetrahydrodipicolinate + NADP+ + H2O <=> (2S,4S)-4-Hydroxy-2,3,4,5-tetrahydrodipicolinate + NADPH + H+ (R04199, EC 1.17.1.8). Catalysed by 4-hydroxy-tetrahydrodipicolinate reductase: I3V23_07960.
Step 5: 2,3,4,5-Tetrahydrodipicolinate => N-Succinyl-2-L-amino-6-oxoheptanedioate. Succinyl-CoA + 2,3,4,5-Tetrahydrodipicolinate + H2O <=> CoA + N-Succinyl-2-L-amino-6-oxoheptanedioate (R04365, EC 2.3.1.117). Catalysed by 2,3,4,5-tetrahydropyridine-2,6-dicarboxylate N-succinyltransferase: dapD (I3V23_08740).
Step 6: N-Succinyl-2-L-amino-6-oxoheptanedioate <=> N-Succinyl-LL-2,6-diaminoheptanedioate. N-Succinyl-LL-2,6-diaminoheptanedioate + 2-Oxoglutarate <=> N-Succinyl-2-L-amino-6-oxoheptanedioate + L-Glutamate (R04475, EC 2.6.1.17). Catalysed by acetylornithine/N-succinyldiaminopimelate aminotransferase: I3V23_06120.
Step 7: N-Succinyl-LL-2,6-diaminoheptanedioate => LL-2,6-Diaminoheptanedioate. N-Succinyl-LL-2,6-diaminoheptanedioate + H2O <=> Succinate + LL-2,6-Diaminoheptanedioate (R02734, EC 3.5.1.18). Catalysed by succinyl-diaminopimelate desuccinylase: I3V23_07080, dapE (I3V23_08830).
Step 8: LL-2,6-Diaminoheptanedioate <=> meso-2,6-Diaminoheptanedioate (R02735, EC 5.1.1.7). Catalysed by diaminopimelate epimerase: I3V23_08255.
Step 9: meso-2,6-Diaminoheptanedioate => L-Lysine. meso-2,6-Diaminoheptanedioate <=> L-Lysine + CO2 (R00451, EC 4.1.1.20). Catalysed by diaminopimelate decarboxylase: lysA (I3V23_08380).

[Further reactions]
* N6-(L-1,3-Dicarboxypropyl)-L-lysine <=> L-Lysine. N6-(L-1,3-Dicarboxypropyl)-L-lysine + NAD+ + H2O <=> L-Lysine + 2-Oxoglutarate + NADH + H+ (R00715, EC 1.5.1.7). Catalysed by saccharopine dehydrogenase (NAD+, L-lysine forming): I3V23_07855.
* meso-2,6-Diaminoheptanedioate => UDP-N-acetylmuramoyl-L-alanyl-gamma-D-glutamyl-meso-2,6-diaminopimelate. ATP + UDP-N-acetylmuramoyl-L-alanyl-D-glutamate + meso-2,6-Diaminoheptanedioate <=> ADP + Orthophosphate + UDP-N-acetylmuramoyl-L-alanyl-gamma-D-glutamyl-meso-2,6-diaminopimelate (R02788, EC 6.3.2.13). Catalysed by UDP-N-acetylmuramoyl-L-alanyl-D-glutamate--2,6-diaminopimelate ligase: I3V23_00030.
* UDP-N-acetylmuramoyl-L-alanyl-gamma-D-glutamyl-meso-2,6-diaminopimelate => UDP-N-acetylmuramoyl-L-alanyl-D-glutamyl-6-carboxy-L-lysyl-D-alanyl-D-alanine. ATP + UDP-N-acetylmuramoyl-L-alanyl-gamma-D-glutamyl-meso-2,6-diaminopimelate + D-Alanyl-D-alanine <=> ADP + Orthophosphate + UDP-N-acetylmuramoyl-L-alanyl-D-glutamyl-6-carboxy-L-lysyl-D-alanyl-D-alanine (R04617, EC 6.3.2.10). Catalysed by UDP-N-acetylmuramoyl-tripeptide--D-alanyl-D-alanine ligase: murF (I3V23_00035).
* L-Homoserine <=> L-Aspartate 4-semialdehyde. L-Homoserine + NAD+ <=> L-Aspartate 4-semialdehyde + NADH + H+ (R01773, EC 1.1.1.3). Catalysed by homoserine dehydrogenase: I3V23_12215.
* L-Homoserine <=> L-Aspartate 4-semialdehyde. L-Homoserine + NADP+ <=> L-Aspartate 4-semialdehyde + NADPH + H+ (R01775, EC 1.1.1.3). Catalysed by homoserine dehydrogenase: I3V23_12215.

Name of this pathway: Lysine biosynthesis - Rhodobacterales bacterium HKCCA1288
KEGG pathway rbx00300
Class: Metabolism > Amino acid metabolism

[Modules complete in this genome]
* Lysine biosynthesis, succinyl-DAP pathway, aspartate => lysine (M00016)
